A KEGG organism pathway
Organism: Kluyveromyces lactis (Eukaryotes > Fungi > Ascomycetes > Saccharomycetes)
Projected from a reference pathway through KEGG orthologs, so not all of it need apply to this organism.

[Interactions and regulation (reference wiring, genes placed by orthology)]
KLLA0_C13387g [KRAS] activates KLLA0_B07205g [PKA]/KLLA0_D03190g [PKA].
KLLA0_B07205g [PKA]/KLLA0_D03190g [PKA] indirectly inhibits KLLA0_C17160g [ULK2] and KLLA0_B03432g [ATG13] by phosphorylation.
KLLA0_B03432g [ATG13] activates KLLA0_C16357g [ATG9], KLLA0_C17160g [ULK2] and the complex of KLLA0_D02750g [ATG17] + KLLA0_A10637g [ATG31] + KLLA0_C09933g [ATG29].
KLLA0_C17160g [ULK2] activates KLLA0_C16357g [ATG9] and KLLA0_D19899g [ATG2] by phosphorylation.
KLLA0_D19899g [ATG2] activates KLLA0_C16357g [ATG9] and KLLA0_D04664g [WIPI1_2]/KLLA0_E24333g [WIPI1_2].
KLLA0_C16357g [ATG9] binds KLLA0_B05533g [ATG23], KLLA0_A06303g [ATG27] and KLLA0_B12133g [ATG11].
KLLA0_C16357g [ATG9] activates KLLA0_D04664g [WIPI1_2]/KLLA0_E24333g [WIPI1_2].
KLLA0_B05533g [ATG23] binds KLLA0_A06303g [ATG27].
The complex of KLLA0_D02750g [ATG17] + KLLA0_A10637g [ATG31] + KLLA0_C09933g [ATG29] activates KLLA0_C16357g [ATG9].
KLLA0_A09471g [RAPTOR] binds KLLA0_B13948g [MTOR].
KLLA0_D04840g [MLST8] binds KLLA0_B13948g [MTOR].
The complex of KLLA0_C17160g [ULK2] + KLLA0_A03806g [SNF1] + KLLA0_D09328g [SAK1] + KLLA0_F26983g [ELM1] activates KLLA0_A03806g [SNF1] by phosphorylation.
KLLA0_A03806g [SNF1] indirectly activates KLLA0_C17160g [ULK2].
KLLA0_C03850g [ACTR2] group (KLLA0_C03850g [ACTR2], KLLA0_B13904g [ACTR3], KLLA0_C07975g [ARPC5], KLLA0_E18217g [ARPC4], KLLA0_B07821g [ARPC3], KLLA0_F10615g [ARPC1A_B], KLLA0_F07029g [ARPC2]) activates KLLA0_B12133g [ATG11].
KLLA0_D02134g [SPT]/KLLA0_A09955g [SPT] inhibits the complex of KLLA0_A09471g [RAPTOR] + KLLA0_B13948g [MTOR] + KLLA0_D04840g [MLST8].
The complex of KLLA0_A09471g [RAPTOR] + KLLA0_B13948g [MTOR] + KLLA0_D04840g [MLST8] activates KLLA0_B03586g [SCH9] by phosphorylation.
The complex of KLLA0_A09471g [RAPTOR] + KLLA0_B13948g [MTOR] + KLLA0_D04840g [MLST8] inhibits KLLA0_B03432g [ATG13] by phosphorylation.
KLLA0_B03586g [SCH9] inhibits KLLA0_B11902g [MAPK7].
KLLA0_B11902g [MAPK7] inhibits KLLA0_B07205g [PKA]/KLLA0_D03190g [PKA] by phosphorylation.
The complex of KLLA0_C10802g [EIF2AK4] + KLLA0_A11814g [EIF2S1] + KLLA0_A09471g [RAPTOR] + KLLA0_B13948g [MTOR] + KLLA0_D04840g [MLST8] inhibits KLLA0_C10802g [EIF2AK4] by phosphorylation.
KLLA0_C10802g [EIF2AK4] activates KLLA0_A11814g [EIF2S1] by phosphorylation.
KLLA0_A11814g [EIF2S1] activates KLLA0_D14113g [GCN4].
The complex of KLLA0_C12793g [IGBP1] + KLLA0_A09471g [RAPTOR] + KLLA0_B13948g [MTOR] + KLLA0_D04840g [MLST8] + KLLA0_F05357g [PPP2C] activates KLLA0_C12793g [IGBP1] by phosphorylation.
KLLA0_C12793g [IGBP1] activates KLLA0_F05357g [PPP2C].
KLLA0_F05357g [PPP2C] indirectly inhibits KLLA0_C17160g [ULK2] by dephosphorylation.
KLLA0_E06139g [TIPRL] inhibits KLLA0_C12793g [IGBP1].
The complex of KLLA0_C17160g [ULK2] + KLLA0_D11990g [PHO85] + KLLA0_E12783g [PCL5] inhibits KLLA0_D14113g [GCN4] by phosphorylation.
KLLA0_F20680g [UME6] represses expression of KLLA0_E20593g [GABARAP].
KLLA0_C16291g [ATG38] binds KLLA0_F01166g [BECN] and KLLA0_D18645g [PIK3C3].
KLLA0_F01166g [BECN] binds KLLA0_D18645g [PIK3C3].
KLLA0_D18645g [PIK3C3] activates 1-Phosphatidyl-D-myo-inositol by phosphorylation.
KLLA0_D17402g [IPMK] indirectly inhibits 1-Phosphatidyl-1D-myo-inositol 3-phosphate.
1-Phosphatidyl-1D-myo-inositol 3-phosphate activates KLLA0_D04664g [WIPI1_2]/KLLA0_E24333g [WIPI1_2].
KLLA0_B11924g [PIK3R4] activates KLLA0_D18645g [PIK3C3].
KLLA0_E05853g [MTMR6_7_8] activates 1-Phosphatidyl-1D-myo-inositol 3-phosphate by dephosphorylation.
KLLA0_B06952g [IP6K] indirectly inhibits 1-Phosphatidyl-1D-myo-inositol 3-phosphate.
KLLA0_A05137g [ATG7] activates KLLA0_C05720g [ATG12] and KLLA0_E20593g [GABARAP].
KLLA0_F11363g [ATG5] binds KLLA0_C05720g [ATG12].
KLLA0_E01541g [ATG16] binds the complex of KLLA0_F11363g [ATG5] + KLLA0_C05720g [ATG12].
The complex of KLLA0_C05720g [ATG12] + KLLA0_F11363g [ATG5] + KLLA0_E01541g [ATG16] indirectly activates KLLA0_E20593g [GABARAP].
The complex of KLLA0_C05720g [ATG12] + KLLA0_F11363g [ATG5] + KLLA0_E01541g [ATG16] activates KLLA0_F06402g [ATG3].
KLLA0_F06402g [ATG3] activates KLLA0_E20593g [GABARAP].
KLLA0_D19536g [ATG4] activates KLLA0_E20593g [GABARAP].
KLLA0_D19536g [ATG4] inhibits the complex of Phosphatidylethanolamine + KLLA0_E20593g [GABARAP].

[Genes]
KLLA0_C13387g: uncharacterized protein [K07827]
KLLA0_B07205g: uncharacterized protein [K04345; EC 2.7.11.11]
KLLA0_D03190g: uncharacterized protein [K04345; EC 2.7.11.11]
KLLA0_F26983g: uncharacterized protein [K16314; EC 2.7.11.1]
KLLA0_D09328g: uncharacterized protein [K21157; EC 2.7.11.1]
KLLA0_A03806g: uncharacterized protein [K12761; EC 2.7.11.1]
KLLA0_C17160g: uncharacterized protein [K08269; EC 2.7.11.1]
KLLA0_B03432g: uncharacterized protein [K08331]
KLLA0_D02750g: uncharacterized protein [K08329]
KLLA0_A10637g: uncharacterized protein [K21144]
KLLA0_C09933g: uncharacterized protein [K21143]
KLLA0_C16357g: uncharacterized protein [K17907]
KLLA0_D19899g: uncharacterized protein [K17906]
KLLA0_D04664g: uncharacterized protein [K17908]
KLLA0_E24333g: uncharacterized protein [K17908]
KLLA0_B05533g: uncharacterized protein [K17909]
KLLA0_A06303g: uncharacterized protein [K21141]
KLLA0_B12133g: uncharacterized protein [K08330]
KLLA0_C03850g: uncharacterized protein [K17260]
KLLA0_B13904g: uncharacterized protein [K18584]
KLLA0_F10615g: uncharacterized protein [K05757]
KLLA0_F07029g: uncharacterized protein [K05758]
KLLA0_B07821g: uncharacterized protein [K05756]
KLLA0_E18217g: uncharacterized protein [K05755]
KLLA0_C07975g: uncharacterized protein [K05754]
KLLA0_B03586g: uncharacterized protein [K19800; EC 2.7.11.1]
KLLA0_B11902g: uncharacterized protein [K04464; EC 2.7.11.24]
KLLA0_D02134g: uncharacterized protein [K00654; EC 2.3.1.50]
KLLA0_A09955g: uncharacterized protein [K00654; EC 2.3.1.50]
KLLA0_A09471g: uncharacterized protein [K07204]
KLLA0_B13948g: uncharacterized protein [K07203; EC 2.7.11.1]
KLLA0_D04840g: uncharacterized protein [K08266]
KLLA0_C12793g: uncharacterized protein [K17606]
KLLA0_F05357g: uncharacterized protein [K04382; EC 3.1.3.16]
KLLA0_E06139g: uncharacterized protein [K17607]
KLLA0_F26961g: uncharacterized protein [K09468]
KLLA0_C10802g: uncharacterized protein [K16196; EC 2.7.11.1]
KLLA0_A11814g: uncharacterized protein [K03237]
KLLA0_D14113g: uncharacterized protein [K09464]
KLLA0_D11990g: uncharacterized protein [K06655; EC 2.7.11.22]
KLLA0_E12783g: uncharacterized protein [K21197]
KLLA0_F20680g: uncharacterized protein [K09243]
KLLA0_E20593g: uncharacterized protein [K08341]
KLLA0_F01166g: uncharacterized protein [K08334]
KLLA0_C16291g: uncharacterized protein [K21145]
KLLA0_B11924g: uncharacterized protein [K08333; EC 2.7.11.1]
KLLA0_D18645g: uncharacterized protein [K00914; EC 2.7.1.137]
KLLA0_D17402g: uncharacterized protein [K00915; EC 2.7.1.140, 2.7.1.151]
KLLA0_B06952g: uncharacterized protein [K07756; EC 2.7.4.21]
KLLA0_E05853g: uncharacterized protein [K18083; EC 3.1.3.64, 3.1.3.95]
KLLA0_C05720g: uncharacterized protein [K08336]
KLLA0_A05137g: uncharacterized protein [K08337]
KLLA0_F11363g: uncharacterized protein [K08339]
KLLA0_E01541g: uncharacterized protein [K08340]
KLLA0_F06402g: uncharacterized protein [K08343]
KLLA0_D19536g: uncharacterized protein [K08342; EC 3.4.22.-]
KLLA0_C13233g: uncharacterized protein [K21155]
KLLA0_A01672g: uncharacterized protein [K08502]
KLLA0_B10285g: uncharacterized protein [K08493]
KLLA0_D02684g: uncharacterized protein [K08516]
KLLA0_C14520g: uncharacterized protein [K06027; EC 3.6.4.6]
KLLA0_E05919g: uncharacterized protein [K15296]
KLLA0_D01265g: uncharacterized protein [K07897; EC 3.6.5.2]
KLLA0_F09768g: uncharacterized protein [K20195]
KLLA0_D08998g: uncharacterized protein [K21156]
KLLA0_B13090g: uncharacterized protein [K20179]
KLLA0_D11748g: uncharacterized protein [K20180]
KLLA0_D17182g: uncharacterized protein [K20181]
KLLA0_B03267g: uncharacterized protein [K20182]
KLLA0_C12353g: uncharacterized protein [K20177]
KLLA0_C18491g: uncharacterized protein [K20178]
KLLA0_B02849g: uncharacterized protein [K20183]
KLLA0_C11759g: uncharacterized protein [K20184]
KLLA0_E18833g: uncharacterized protein [K12479]
KLLA0_D05929g: uncharacterized protein [K01381; EC 3.4.23.25]
KLLA0_D00979g: uncharacterized protein [K01336; EC 3.4.21.48, 3.4.21.-]
KLLA0_C08679g: uncharacterized protein [K17900; EC 3.1.1.3]
KLLA0_C01188g: uncharacterized protein [K06902]
KLLA0_C13277g: uncharacterized protein [K14209]
KLLA0_E13795g: uncharacterized protein [K14209]

This pathway is Autophagy - yeast - Kluyveromyces lactis.
KEGG pathway kla04138
Class: Cellular Processes > Transport and catabolism
